LPS core biosynthesis in Tenacibaculum caenipelagi

Class: Bacterial outer membrane biogenesis. Proteins placed by automatic annotation (unreviewed entries).

Member: lipid IVA 3-deoxy-D-manno-octulosonic acid transferase (EC 2.4.99.12). Genes: DFQ07_3076 (A0A4R6TAQ5)
  lipid IVA (E. coli) + CMP-3-deoxy-beta-D-manno-octulosonate = alpha-Kdo-(2->6)-lipid IVA (E. coli) + CMP + H(+) [RHEA:28066]
